Organism: Pontibacillus marinus BH030004 = DSM 16465. Proteins placed by automatic annotation (unreviewed entries).

Member: thymidylate synthase (EC 2.1.1.45). Genes: thyA (N783_04645, A0A0A5FX35)
  dUMP + (6R)-5,10-methylene-5,6,7,8-tetrahydrofolate = 7,8-dihydrofolate + dTMP [RHEA:12104]

Pathway: dTTP biosynthesis (pyrimidine metabolism) in Pontibacillus marinus BH030004 = DSM 16465.
